Regulon: GSVIVG01009007001 targets
Species: Vitis vinifera
Database: PlantRegMap
Method: promoter scan with the factor's binding motif, no further support

Genes with the motif in their promoter (784):
GSVIVG01000043001, GSVIVG01000109001, GSVIVG01000117001, GSVIVG01000118001, GSVIVG01000155001, GSVIVG01000157001, GSVIVG01000158001, GSVIVG01000245001, GSVIVG01000263001, GSVIVG01000309001, GSVIVG01000347001, GSVIVG01000380001, GSVIVG01000442001, GSVIVG01000460001, GSVIVG01000461001, GSVIVG01000483001, GSVIVG01000689001, GSVIVG01000720001, GSVIVG01000726001, GSVIVG01000750001, GSVIVG01000762001, GSVIVG01000792001, GSVIVG01000940001, GSVIVG01000982001, GSVIVG01001014001,
GSVIVG01001039001, GSVIVG01001046001, GSVIVG01001063001, GSVIVG01001102001, GSVIVG01001108001, GSVIVG01001111001, GSVIVG01001129001, GSVIVG01001157001, GSVIVG01001158001, GSVIVG01001179001, GSVIVG01001284001, GSVIVG01001293001, GSVIVG01001299001, GSVIVG01001636001, GSVIVG01001814001, GSVIVG01001971001, GSVIVG01002058001, GSVIVG01002271001, GSVIVG01002339001, GSVIVG01002389001, GSVIVG01002629001, GSVIVG01002881001, GSVIVG01002913001, GSVIVG01002960001, GSVIVG01003216001,
GSVIVG01003236001, GSVIVG01003244001, GSVIVG01003267001, GSVIVG01003298001, GSVIVG01003310001, GSVIVG01003349001, GSVIVG01003416001, GSVIVG01003431001, GSVIVG01003434001, GSVIVG01003502001, GSVIVG01003545001, GSVIVG01003548001, GSVIVG01003562001, GSVIVG01003699001, GSVIVG01003710001, GSVIVG01003749001, GSVIVG01003753001, GSVIVG01003754001, GSVIVG01003814001, GSVIVG01003897001, GSVIVG01003970001, GSVIVG01003989001, GSVIVG01004021001, GSVIVG01004075001, GSVIVG01004080001,
GSVIVG01004252001, GSVIVG01004309001, GSVIVG01004324001, GSVIVG01004375001, GSVIVG01004706001, GSVIVG01004718001, GSVIVG01004735001, GSVIVG01004851001, GSVIVG01004962001, GSVIVG01004963001, GSVIVG01005044001, GSVIVG01005062001, GSVIVG01005084001, GSVIVG01005189001, GSVIVG01005212001, GSVIVG01005875001, GSVIVG01005965001, GSVIVG01005992001, GSVIVG01006004001, GSVIVG01006056001, GSVIVG01006068001, GSVIVG01006111001, GSVIVG01006267001, GSVIVG01006276001, GSVIVG01006347001,
GSVIVG01006535001, GSVIVG01006665001, GSVIVG01006666001, GSVIVG01006689001, GSVIVG01006926001, GSVIVG01007119001, GSVIVG01007244001, GSVIVG01007272001, GSVIVG01007446001, GSVIVG01007623001, GSVIVG01007754001, GSVIVG01007772001, GSVIVG01007804001, GSVIVG01007818001, GSVIVG01007880001, GSVIVG01007963001, GSVIVG01007987001, GSVIVG01008034001, GSVIVG01008130001, GSVIVG01008201001, GSVIVG01008256001, GSVIVG01008352001, GSVIVG01008421001, GSVIVG01008476001, GSVIVG01008477001,
GSVIVG01008569001, GSVIVG01008576001, GSVIVG01008594001, GSVIVG01008635001, GSVIVG01008639001, GSVIVG01008641001, GSVIVG01008647001, GSVIVG01008655001, GSVIVG01008656001, GSVIVG01008674001, GSVIVG01008711001, GSVIVG01008766001, GSVIVG01008789001, GSVIVG01008797001, GSVIVG01008810001, GSVIVG01008811001, GSVIVG01008867001, GSVIVG01008904001, GSVIVG01009001001, GSVIVG01009005001, GSVIVG01009081001, GSVIVG01009152001, GSVIVG01009165001, GSVIVG01009167001, GSVIVG01009189001,
GSVIVG01009242001, GSVIVG01009245001, GSVIVG01009313001, GSVIVG01009316001, GSVIVG01009382001, GSVIVG01009420001, GSVIVG01009424001, GSVIVG01009556001, GSVIVG01009559001, GSVIVG01009614001, GSVIVG01009639001, GSVIVG01009640001, GSVIVG01009652001, GSVIVG01009680001, GSVIVG01009695001, GSVIVG01009716001, GSVIVG01009717001, GSVIVG01009721001, GSVIVG01009752001, GSVIVG01009787001, GSVIVG01009812001, GSVIVG01009829001, GSVIVG01009893001, GSVIVG01009894001, GSVIVG01009972001,
GSVIVG01010027001, GSVIVG01010208001, GSVIVG01010283001, GSVIVG01010284001, GSVIVG01010329001, GSVIVG01010336001, GSVIVG01010498001, GSVIVG01010510001, GSVIVG01010548001, GSVIVG01010694001, GSVIVG01010734001, GSVIVG01010908001, GSVIVG01010967001, GSVIVG01011098001, GSVIVG01011104001, GSVIVG01011108001, GSVIVG01011109001, GSVIVG01011144001, GSVIVG01011171001, GSVIVG01011304001, GSVIVG01011356001, GSVIVG01011372001, GSVIVG01011373001, GSVIVG01011392001, GSVIVG01011460001,
GSVIVG01011471001, GSVIVG01011482001, GSVIVG01011501001, GSVIVG01011573001, GSVIVG01011590001, GSVIVG01011616001, GSVIVG01011662001, GSVIVG01011673001, GSVIVG01011685001, GSVIVG01011717001, GSVIVG01011892001, GSVIVG01011895001, GSVIVG01011906001, GSVIVG01011944001, GSVIVG01011962001, GSVIVG01011978001, GSVIVG01012001001, GSVIVG01012041001, GSVIVG01012096001, GSVIVG01012101001, GSVIVG01012164001, GSVIVG01012212001, GSVIVG01012213001, GSVIVG01012228001, GSVIVG01012568001,
GSVIVG01012572001, GSVIVG01012636001, GSVIVG01012686001, GSVIVG01012853001, GSVIVG01012897001, GSVIVG01013013001, GSVIVG01013101001, GSVIVG01013191001, GSVIVG01013268001, GSVIVG01013288001, GSVIVG01013297001, GSVIVG01013452001, GSVIVG01013467001, GSVIVG01013494001, GSVIVG01013543001, GSVIVG01013564001, GSVIVG01013693001, GSVIVG01013714001, GSVIVG01013741001, GSVIVG01013841001, GSVIVG01013855001, GSVIVG01014022001, GSVIVG01014093001, GSVIVG01014127001, GSVIVG01014243001,
GSVIVG01014244001, GSVIVG01014304001, GSVIVG01014327001, GSVIVG01014378001, GSVIVG01014402001, GSVIVG01014444001, GSVIVG01014445001, GSVIVG01014494001, GSVIVG01014538001, GSVIVG01014566001, GSVIVG01014569001, GSVIVG01014570001, GSVIVG01014614001, GSVIVG01014673001, GSVIVG01014693001, GSVIVG01014728001, GSVIVG01014741001, GSVIVG01014769001, GSVIVG01014799001, GSVIVG01014800001, GSVIVG01014843001, GSVIVG01014850001, GSVIVG01015048001, GSVIVG01015093001, GSVIVG01015117001,
GSVIVG01015121001, GSVIVG01015136001, GSVIVG01015161001, GSVIVG01015218001, GSVIVG01015248001, GSVIVG01015301001, GSVIVG01015311001, GSVIVG01015313001, GSVIVG01015354001, GSVIVG01015385001, GSVIVG01015392001, GSVIVG01015456001, GSVIVG01015495001, GSVIVG01015500001, GSVIVG01015550001, GSVIVG01015563001, GSVIVG01015672001, GSVIVG01015704001, GSVIVG01015769001, GSVIVG01015781001, GSVIVG01015789001, GSVIVG01015826001, GSVIVG01015895001, GSVIVG01015901001, GSVIVG01016126001,
GSVIVG01016131001, GSVIVG01016171001, GSVIVG01016193001, GSVIVG01016196001, GSVIVG01016197001, GSVIVG01016260001, GSVIVG01016275001, GSVIVG01016304001, GSVIVG01016306001, GSVIVG01016333001, GSVIVG01016360001, GSVIVG01016394001, GSVIVG01016396001, GSVIVG01016409001, GSVIVG01016461001, GSVIVG01016540001, GSVIVG01016577001, GSVIVG01016588001, GSVIVG01016589001, GSVIVG01016599001, GSVIVG01016613001, GSVIVG01016615001, GSVIVG01016617001, GSVIVG01016621001, GSVIVG01016645001,
GSVIVG01016655001, GSVIVG01016664001, GSVIVG01016702001, GSVIVG01016786001, GSVIVG01016814001, GSVIVG01016875001, GSVIVG01016943001, GSVIVG01017042001, GSVIVG01017138001, GSVIVG01017151001, GSVIVG01017166001, GSVIVG01017167001, GSVIVG01017246001, GSVIVG01017301001, GSVIVG01017367001, GSVIVG01017637001, GSVIVG01017653001, GSVIVG01017690001, GSVIVG01017702001, GSVIVG01017721001, GSVIVG01017760001, GSVIVG01017761001, GSVIVG01017793001, GSVIVG01017805001, GSVIVG01017808001,
GSVIVG01017858001, GSVIVG01017862001, GSVIVG01017872001, GSVIVG01017928001, GSVIVG01017976001, GSVIVG01018026001, GSVIVG01018040001, GSVIVG01018045001, GSVIVG01018161001, GSVIVG01018331001, GSVIVG01018343001, GSVIVG01018380001, GSVIVG01018464001, GSVIVG01018473001, GSVIVG01018722001, GSVIVG01018739001, GSVIVG01018740001, GSVIVG01018742001, GSVIVG01018743001, GSVIVG01018747001, GSVIVG01018771001, GSVIVG01018875001, GSVIVG01018952001, GSVIVG01018957001, GSVIVG01018959001,
GSVIVG01018974001, GSVIVG01019029001, GSVIVG01019031001, GSVIVG01019046001, GSVIVG01019111001, GSVIVG01019304001, GSVIVG01019423001, GSVIVG01019440001, GSVIVG01019442001, GSVIVG01019457001, GSVIVG01019514001, GSVIVG01019523001, GSVIVG01019563001, GSVIVG01019599001, GSVIVG01019629001, GSVIVG01019690001, GSVIVG01019707001, GSVIVG01019734001, GSVIVG01019804001, GSVIVG01019835001, GSVIVG01019840001, GSVIVG01019856001, GSVIVG01019871001, GSVIVG01019932001, GSVIVG01019935001,
GSVIVG01019980001, GSVIVG01020011001, GSVIVG01020080001, GSVIVG01020171001, GSVIVG01020183001, GSVIVG01020205001, GSVIVG01020511001, GSVIVG01020548001, GSVIVG01020574001, GSVIVG01020578001, GSVIVG01020584001, GSVIVG01020587001, GSVIVG01020711001, GSVIVG01020771001, GSVIVG01020781001, GSVIVG01020842001, GSVIVG01020873001, GSVIVG01020920001, GSVIVG01021008001, GSVIVG01021089001, GSVIVG01021310001, GSVIVG01021393001, GSVIVG01021394001, GSVIVG01021429001, GSVIVG01021569001,
GSVIVG01021579001, GSVIVG01021657001, GSVIVG01021658001, GSVIVG01021697001, GSVIVG01021723001, GSVIVG01021724001, GSVIVG01021759001, GSVIVG01021798001, GSVIVG01021911001, GSVIVG01021915001, GSVIVG01021920001, GSVIVG01021934001, GSVIVG01021947001, GSVIVG01022047001, GSVIVG01022066001, GSVIVG01022091001, GSVIVG01022092001, GSVIVG01022113001, GSVIVG01022117001, GSVIVG01022158001, GSVIVG01022264001, GSVIVG01022266001, GSVIVG01022277001, GSVIVG01022392001, GSVIVG01022404001,
GSVIVG01022489001, GSVIVG01022669001, GSVIVG01022804001, GSVIVG01022960001, GSVIVG01023046001, GSVIVG01023108001, GSVIVG01023115001, GSVIVG01023142001, GSVIVG01023263001, GSVIVG01023406001, GSVIVG01023570001, GSVIVG01023579001, GSVIVG01023683001, GSVIVG01023867001, GSVIVG01023902001, GSVIVG01024022001, GSVIVG01024048001, GSVIVG01024065001, GSVIVG01024104001, GSVIVG01024114001, GSVIVG01024160001, GSVIVG01024177001, GSVIVG01024190001, GSVIVG01024200001, GSVIVG01024247001,
GSVIVG01024262001, GSVIVG01024263001, GSVIVG01024267001, GSVIVG01024320001, GSVIVG01024329001, GSVIVG01024339001, GSVIVG01024505001, GSVIVG01024555001, GSVIVG01024559001, GSVIVG01024599001, GSVIVG01024643001, GSVIVG01024710001, GSVIVG01024735001, GSVIVG01024777001, GSVIVG01024788001, GSVIVG01024797001, GSVIVG01024800001, GSVIVG01024829001, GSVIVG01024985001, GSVIVG01024988001, GSVIVG01024994001, GSVIVG01025021001, GSVIVG01025029001, GSVIVG01025034001, GSVIVG01025036001,
GSVIVG01025038001, GSVIVG01025063001, GSVIVG01025064001, GSVIVG01025106001, GSVIVG01025107001, GSVIVG01025117001, GSVIVG01025238001, GSVIVG01025242001, GSVIVG01025257001, GSVIVG01025317001, GSVIVG01025318001, GSVIVG01025341001, GSVIVG01025342001, GSVIVG01025343001, GSVIVG01025355001, GSVIVG01025401001, GSVIVG01025462001, GSVIVG01025497001, GSVIVG01025521001, GSVIVG01025524001, GSVIVG01025565001, GSVIVG01025579001, GSVIVG01025601001, GSVIVG01025602001, GSVIVG01025624001,
GSVIVG01025727001, GSVIVG01025730001, GSVIVG01025784001, GSVIVG01025871001, GSVIVG01025945001, GSVIVG01026133001, GSVIVG01026162001, GSVIVG01026267001, GSVIVG01026317001, GSVIVG01026508001, GSVIVG01026542001, GSVIVG01026546001, GSVIVG01026580001, GSVIVG01026585001, GSVIVG01026639001, GSVIVG01026648001, GSVIVG01026667001, GSVIVG01026682001, GSVIVG01026703001, GSVIVG01026740001, GSVIVG01026745001, GSVIVG01026750001, GSVIVG01026764001, GSVIVG01026949001, GSVIVG01026966001,
GSVIVG01026981001, GSVIVG01026983001, GSVIVG01027004001, GSVIVG01027006001, GSVIVG01027046001, GSVIVG01027189001, GSVIVG01027401001, GSVIVG01027456001, GSVIVG01027478001, GSVIVG01027508001, GSVIVG01027625001, GSVIVG01027686001, GSVIVG01027715001, GSVIVG01027746001, GSVIVG01027772001, GSVIVG01027784001, GSVIVG01027914001, GSVIVG01027993001, GSVIVG01028033001, GSVIVG01028155001, GSVIVG01028169001, GSVIVG01028219001, GSVIVG01028256001, GSVIVG01028270001, GSVIVG01028287001,
GSVIVG01028311001, GSVIVG01028342001, GSVIVG01028673001, GSVIVG01028738001, GSVIVG01028787001, GSVIVG01028818001, GSVIVG01028885001, GSVIVG01028985001, GSVIVG01029088001, GSVIVG01029116001, GSVIVG01029160001, GSVIVG01029276001, GSVIVG01029297001, GSVIVG01029336001, GSVIVG01029438001, GSVIVG01029755001, GSVIVG01029774001, GSVIVG01029827001, GSVIVG01029939001, GSVIVG01030233001, GSVIVG01030249001, GSVIVG01030295001, GSVIVG01030296001, GSVIVG01030314001, GSVIVG01030407001,
GSVIVG01030425001, GSVIVG01030426001, GSVIVG01030444001, GSVIVG01030453001, GSVIVG01030501001, GSVIVG01030502001, GSVIVG01030509001, GSVIVG01030514001, GSVIVG01030534001, GSVIVG01030547001, GSVIVG01030548001, GSVIVG01030697001, GSVIVG01030750001, GSVIVG01030771001, GSVIVG01030815001, GSVIVG01030948001, GSVIVG01030976001, GSVIVG01030992001, GSVIVG01031035001, GSVIVG01031058001, GSVIVG01031125001, GSVIVG01031144001, GSVIVG01031201001, GSVIVG01031210001, GSVIVG01031247001,
GSVIVG01031259001, GSVIVG01031275001, GSVIVG01031285001, GSVIVG01031410001, GSVIVG01031547001, GSVIVG01031576001, GSVIVG01031590001, GSVIVG01031598001, GSVIVG01031627001, GSVIVG01031629001, GSVIVG01031653001, GSVIVG01031739001, GSVIVG01031776001, GSVIVG01031904001, GSVIVG01031908001, GSVIVG01031937001, GSVIVG01032017001, GSVIVG01032193001, GSVIVG01032251001, GSVIVG01032405001, GSVIVG01032406001, GSVIVG01032470001, GSVIVG01032565001, GSVIVG01032583001, GSVIVG01032586001,
GSVIVG01032628001, GSVIVG01032649001, GSVIVG01032724001, GSVIVG01032735001, GSVIVG01032749001, GSVIVG01032750001, GSVIVG01032756001, GSVIVG01032757001, GSVIVG01032785001, GSVIVG01032790001, GSVIVG01032793001, GSVIVG01032844001, GSVIVG01032890001, GSVIVG01032979001, GSVIVG01033003001, GSVIVG01033025001, GSVIVG01033037001, GSVIVG01033180001, GSVIVG01033195001, GSVIVG01033246001, GSVIVG01033259001, GSVIVG01033324001, GSVIVG01033353001, GSVIVG01033354001, GSVIVG01033378001,
GSVIVG01033379001, GSVIVG01033406001, GSVIVG01033445001, GSVIVG01033452001, GSVIVG01033466001, GSVIVG01033480001, GSVIVG01033529001, GSVIVG01033561001, GSVIVG01033615001, GSVIVG01033616001, GSVIVG01033621001, GSVIVG01033646001, GSVIVG01033673001, GSVIVG01033679001, GSVIVG01033690001, GSVIVG01033719001, GSVIVG01033806001, GSVIVG01033808001, GSVIVG01033895001, GSVIVG01033923001, GSVIVG01033944001, GSVIVG01033984001, GSVIVG01033985001, GSVIVG01034008001, GSVIVG01034017001,
GSVIVG01034018001, GSVIVG01034034001, GSVIVG01034101001, GSVIVG01034109001, GSVIVG01034110001, GSVIVG01034121001, GSVIVG01034174001, GSVIVG01034195001, GSVIVG01034344001, GSVIVG01034346001, GSVIVG01034364001, GSVIVG01034678001, GSVIVG01034713001, GSVIVG01034881001, GSVIVG01034882001, GSVIVG01034895001, GSVIVG01034927001, GSVIVG01034944001, GSVIVG01034956001, GSVIVG01034960001, GSVIVG01035025001, GSVIVG01035035001, GSVIVG01035036001, GSVIVG01035078001, GSVIVG01035093001,
GSVIVG01035101001, GSVIVG01035123001, GSVIVG01035227001, GSVIVG01035279001, GSVIVG01035319001, GSVIVG01035342001, GSVIVG01035379001, GSVIVG01035394001, GSVIVG01035401001, GSVIVG01035439001, GSVIVG01035448001, GSVIVG01035473001, GSVIVG01035474001, GSVIVG01035490001, GSVIVG01035630001, GSVIVG01035634001, GSVIVG01035641001, GSVIVG01035723001, GSVIVG01035736001, GSVIVG01035894001, GSVIVG01035965001, GSVIVG01035974001, GSVIVG01036062001, GSVIVG01036066001, GSVIVG01036107001,
GSVIVG01036120001, GSVIVG01036121001, GSVIVG01036211001, GSVIVG01036220001, GSVIVG01036388001, GSVIVG01036445001, GSVIVG01036526001, GSVIVG01036594001, GSVIVG01036660001, GSVIVG01036711001, GSVIVG01036775001, GSVIVG01036890001, GSVIVG01036893001, GSVIVG01036918001, GSVIVG01036959001, GSVIVG01036964001, GSVIVG01037064001, GSVIVG01037113001, GSVIVG01037262001, GSVIVG01037265001, GSVIVG01037287001, GSVIVG01037400001, GSVIVG01037461001, GSVIVG01037473001, GSVIVG01037653001,
GSVIVG01037698001, GSVIVG01037945001, GSVIVG01038118001, GSVIVG01038383001, GSVIVG01038396001, GSVIVG01038478001, GSVIVG01038575001, GSVIVG01038620001, GSVIVG01038647001
